Malonyl-CoA biosynthesis in Klebsiella pneumoniae subsp. pneumoniae HS11286

Class: Lipid metabolism. Proteins placed by automatic annotation (unreviewed entries).

Sub-pathway: malonyl-CoA from acetyl-CoA
Step 1 of 1: biotin carboxylase (EC 6.3.4.14). Genes: KPHS_47970 (A0A0H3GTW5)
  N(6)-biotinyl-L-lysyl-[protein] + hydrogencarbonate + ATP = N(6)-carboxybiotinyl-L-lysyl-[protein] + ADP + phosphate + H(+) [RHEA:13501]
Step 1 of 1: acetyl-CoA carboxytransferase (EC 2.1.3.15). Genes: accA (KPHS_09320, A0A0H3GIK3), accD (KPHS_37750, A0A0H3GT58)
  N(6)-carboxybiotinyl-L-lysyl-[protein] + acetyl-CoA = N(6)-biotinyl-L-lysyl-[protein] + malonyl-CoA [RHEA:54728]
